Pathway: Stilbenoid, diarylheptanoid and gingerol biosynthesis - Panicum hallii (Hall's panicgrass)
KEGG pathway phai00945
Organism: Panicum hallii (Hall's panicgrass) (Eukaryotes > Plants > Monocots > Grass family)
Derived from the reference map by orthology, which does not show that the pathway is active here.
Class: Metabolism > Biosynthesis of other secondary metabolites

[Reactions]
Cinnamoyl-CoA => p-Coumaroyl-CoA. Cinnamoyl-CoA + [Reduced NADPH---hemoprotein reductase] + Oxygen <=> p-Coumaroyl-CoA + [Oxidized NADPH---hemoprotein reductase] + H2O (R08815, EC 1.14.14.91). Catalysed by trans-cinnamate 4-monooxygenase: 112885850, 112894071, 112895823.
p-Coumaroyl-CoA => 4-Coumaroylshikimate. p-Coumaroyl-CoA + Shikimate <=> CoA + 4-Coumaroylshikimate (R02416, EC 2.3.1.133). Catalysed by shikimate O-hydroxycinnamoyltransferase: 112880602, 112882508, 112886631, 112889900, 112890136, 112896968, 112897893, 112900212, 112901538.
4-Coumaroylshikimate => 5-O-Caffeoylshikimic acid. 4-Coumaroylshikimate + [Reduced NADPH---hemoprotein reductase] + Oxygen <=> 5-O-Caffeoylshikimic acid + [Oxidized NADPH---hemoprotein reductase] + H2O (R06582, EC 1.14.14.96). Catalysed by 5-O-(4-coumaroyl)-D-quinate 3'-monooxygenase: 112887100, 112894578.
5-O-Caffeoylshikimic acid => Caffeoyl-CoA. 5-O-Caffeoylshikimic acid + CoA <=> Caffeoyl-CoA + Shikimate (R07433, EC 2.3.1.133). Catalysed by shikimate O-hydroxycinnamoyltransferase: 112880602, 112882508, 112886631, 112889900, 112890136, 112896968, 112897893, 112900212, 112901538.
Caffeoyl-CoA => Feruloyl-CoA. S-Adenosyl-L-methionine + Caffeoyl-CoA <=> S-Adenosyl-L-homocysteine + Feruloyl-CoA (R01942, EC 2.1.1.104). Catalysed by caffeoyl-CoA O-methyltransferase: 112890743.
p-Coumaroyl-CoA => p-Coumaroyl quinic acid. p-Coumaroyl-CoA + Quinate <=> CoA + p-Coumaroyl quinic acid (R07432, EC 2.3.1.133). Catalysed by shikimate O-hydroxycinnamoyltransferase: 112880602, 112882508, 112886631, 112889900, 112890136, 112896968, 112897893, 112900212, 112901538.
p-Coumaroyl quinic acid => Chlorogenate. p-Coumaroyl quinic acid + [Reduced NADPH---hemoprotein reductase] + Oxygen <=> Chlorogenate + [Oxidized NADPH---hemoprotein reductase] + H2O (R04342, EC 1.14.14.96). Catalysed by 5-O-(4-coumaroyl)-D-quinate 3'-monooxygenase: 112887100, 112894578.
Chlorogenate => Caffeoyl-CoA. Caffeoyl-CoA + Quinate <=> CoA + Chlorogenate (R01945, EC 2.3.1.133). Catalysed by shikimate O-hydroxycinnamoyltransferase: 112880602, 112882508, 112886631, 112889900, 112890136, 112896968, 112897893, 112900212, 112901538.
p-Coumaroyl-CoA => Bisdemethoxycurcumin. 2 p-Coumaroyl-CoA + Malonyl-CoA + H2O <=> 3 CoA + Bisdemethoxycurcumin + 2 CO2 (R10233, EC 2.3.1.211). Catalysed by bisdemethoxycurcumin synthase: 112877195, 112879578, 112881218, 112882055, 112882770, 112882870, 112902156, 112903005, 112903025, 112903116, 112903125, 112903169.
